L-arginine biosynthesis in Paraconexibacter algicola

Class: Amino-acid biosynthesis. Proteins placed by automatic annotation (unreviewed entries).

Sub-pathway: N(2)-acetyl-L-ornithine from L-glutamate
Step 1 of 4: amino-acid N-acetyltransferase (EC 2.3.1.1); glutamate N-acetyltransferase (EC 2.3.1.35). Genes: argJ (C7Y72_22130, A0A2T4UB73)
  L-glutamate + acetyl-CoA = N-acetyl-L-glutamate + CoA + H(+) [RHEA:24292]
  N(2)-acetyl-L-ornithine + L-glutamate = N-acetyl-L-glutamate + L-ornithine [RHEA:15349]
Step 2 of 4: acetylglutamate kinase (EC 2.7.2.8). Genes: argB (C7Y72_22135, A0A2T4UB90)
  N-acetyl-L-glutamate + ATP = N-acetyl-L-glutamyl 5-phosphate + ADP [RHEA:14629]
Step 3 of 4: N-acetyl-gamma-glutamyl-phosphate reductase (EC 1.2.1.38). Genes: argC (C7Y72_22125, A0A2T4UB67)
  N-acetyl-L-glutamate 5-semialdehyde + phosphate + NADP(+) = N-acetyl-L-glutamyl 5-phosphate + NADPH + H(+) [RHEA:21588]

Sub-pathway: carbamoyl phosphate from bicarbonate
Step 1 of 1: carbamoyl-phosphate synthase (glutamine-hydrolyzing) (EC 6.3.5.5). Genes: carA (C7Y72_20170, A0A2T4UCD6)
  hydrogencarbonate + L-glutamine + 2 ATP + H2O = carbamoyl phosphate + L-glutamate + 2 ADP + phosphate + 2 H(+) [RHEA:18633]
  L-glutamine + H2O = L-glutamate + NH4(+) [RHEA:15889]
Step 1 of 1: carbamoyl-phosphate synthase (glutamine-hydrolyzing) (EC 6.3.5.5); carbamoyl-phosphate synthase (ammonia) (EC 6.3.4.16). Genes: carB (C7Y72_20175, A0A2T4UCF4)
  hydrogencarbonate + L-glutamine + 2 ATP + H2O = carbamoyl phosphate + L-glutamate + 2 ADP + phosphate + 2 H(+) [RHEA:18633]
  hydrogencarbonate + NH4(+) + 2 ATP = carbamoyl phosphate + 2 ADP + phosphate + 2 H(+) [RHEA:18029]

Sub-pathway: L-arginine from L-ornithine and carbamoyl phosphate
Step 2 of 3: argininosuccinate synthase (EC 6.3.4.5). Genes: argG (C7Y72_22145, A0A2T4UB79)
  L-citrulline + L-aspartate + ATP = 2-(N(omega)-L-arginino)succinate + AMP + diphosphate + H(+) [RHEA:10932]
Step 3 of 3: argininosuccinate lyase (EC 4.3.2.1). Genes: argH (C7Y72_22435, A0A2T4UBC6)
  2-(N(omega)-L-arginino)succinate = fumarate + L-arginine [RHEA:24020]
